MapMan bin: Protein homeostasis > ubiquitin-proteasome system > ubiquitin-fold protein conjugation > Cullin-based ubiquitylation complexes > CUL3-BTB E3 ubiquitin ligase complexes > BTB/POZ substrate adaptor activities > substate adaptor (LRB)
Species: Tripterygium wilfordii
Database: MapMan bin assignment (PLAZA 5.0)
Identifier: 19.2.2.8.2.2.2
Parent bin: Protein homeostasis > ubiquitin-proteasome system > ubiquitin-fold protein conjugation > Cullin-based ubiquitylation complexes > CUL3-BTB E3 ubiquitin ligase complexes > BTB/POZ substrate adaptor activities

Genes assigned to this bin (3):
- TWI14G1198
- TWI23G0118
- TWI59G1117
